Organism: Pelobium manganitolerans. Proteins placed by automatic annotation (unreviewed entries).

Member: molybdopterin molybdotransferase (EC 2.10.1.1). Genes: BCY91_15335 (A0A419SA24)
  adenylyl-molybdopterin + molybdate = Mo-molybdopterin + AMP + H(+) [RHEA:35047]
Other members. Genes: BCY91_15330 (A0A419S9M9)

Pathway: molybdopterin biosynthesis (cofactor biosynthesis) in Pelobium manganitolerans.
